2-Oxopent-4-enoate Metabolism (SMP0461078, PW479733)

Organism: Bacteroides xylanisolvens XB1A
Category: Metabolite Pathway / Metabolic
Propagated by homology from SMP0001904

Reactions among these elements:
1. (2Z)-2-hydroxypenta-2,4-dienoate => 2-oxopent-4-enoate
2. 2-Hydroxy-2,4-pentadienoate => 2-oxopent-4-enoate

Proteins:
Kinase; 3-oxoacyl-[acyl-carrier-protein] reductase; Xylose isomerase; 2-isopropylmalate synthase; Formate-dependent phosphoribosylglycinamide formyltransferase; Dihydrolipoyl dehydrogenase

Genes in the diagram:
BXY_09400, BXY_23820, BXY_23280

Compounds and other labels in the diagram:
(2Z)-2-hydroxypenta-2,4-dienoate; 2-Hydroxy-2,4-pentadienoate; 2-Hydroxy-3-(4-hydroxyphenyl)propenoic acid; 2-Hydroxy-6-ketononadienedicarboxylate; 2-Hydroxy-6-ketononatrienedioate; 2-oxopent-4-enoate; 3-(2,3-dihydroxyphenyl)propanoate; 3-(3-Hydroxyphenyl)propanoic acid; 4-hydroxy-2-oxopentanoate; Acetaldehyde; Acetyl-CoA; cis-3-(3-Carboxyethenyl)-3,5-cyclohexadiene-1,2-diol; Coenzyme A; Fumaric acid; Hydrogen Ion; m-Coumaric acid; NAD; NADH; NAD  H+; Oxygen; Protein; Pyruvic acid; Succinic acid; trans-Cinnamic acid; Water

Description:
The pathway starts with trans-cinnamate interacting with a hydrogen ion, an oxygen molecule, and a NADH through a cinnamate dioxygenase resulting in a NAD and a cis-3-(3-Carboxyethenyl)-3,5-cyclohexadiene-1,2-diol which then interact together through a 2,3-dihydroxy-2,3-dihydrophenylpropionate dehydrogenase resulting in the release of a hydrogen ion, an NADH molecule and a 2,3 dihydroxy-trans-cinnamate. The second way by which the 2,3 dihydroxy-trans-cinnamate is acquired is through a 3-hydroxy-trans-cinnamate interacting with a hydrogen ion, a NADH and an oxygen molecule through a 3-(3-hydroxyphenyl)propionate 2-hydroxylase resulting in the release of a NAD molecule, a water molecule and a 2,3-dihydroxy-trans-cinnamate. The compound 2,3 dihydroxy-trans-cinnamate then interacts with an oxygen molecule through a 2,3-dihydroxyphenylpropionate 1,2-dioxygenase resulting in a hydrogen ion and a 2-hydroxy-6-oxonona-2,4,7-triene-1,9-dioate. The latter compound then interacts with a water molecule through a 2-hydroxy-6-oxononatrienedioate hydrolase resulting in a release of a hydrogen ion, a fumarate molecule and (2Z)-2-hydroxypenta-2,4-dienoate. The latter compound reacts spontaneously to isomerize into a 2-oxopent-4-enoate. This compound is then hydrated through a 2-oxopent-4-enoate hydratase resulting in a 4-hydroxy-2-oxopentanoate. This compound then interacts with a 4-hydroxy-2-ketovalerate aldolase resulting in the release of a pyruvate, and an acetaldehyde. The acetaldehyde then interacts with a coenzyme A and a NAD molecule through a acetaldehyde dehydrogenase resulting in a hydrogen ion, a NADH and an acetyl-coa which can be incorporated into the TCA cycle